robo1
Organism: Danio rerio

Ligands in cell-cell communication lists:
ncam1a: listed by ConnectomeDB2025; inferred from the human pair; PMID 16226035
robo1: listed by ConnectomeDB2025; inferred from the human pair; PMID 12504588
robo2: listed by ConnectomeDB2025; inferred from the human pair; PMID 12504588
robo3: listed by ConnectomeDB2025; inferred from the human pair; PMID 16226035
slit1a: listed by ConnectomeDB2025; inferred from the human pair; PMID 10433822, 24560577
slit2: listed by ConnectomeDB2025; inferred from the human pair; PMID 10102268
slit3: listed by ConnectomeDB2025; inferred from the human pair; PMID 19741192, 29504949